EMBL GEMs Chryseobacterium halperniae LMG 24401, a genome-scale metabolic model of Chryseobacterium halperniae LMG 24401: subsystems with one or two reactions
The model file names no subsystems; reactions are grouped by the subsystem or pathway that their identifiers have in BiGG, VMH, KEGG or MetaCyc, so a group may be only a fragment of its pathway.

1 2 Propanediol Catabolism
- (R)-Propane-1,2-diol => H2O + Propanal in the cytosol. R Propane 1 2 diol dehydratase, no gene assigned.

Ubiquinone and other terpenoid-quinone biosynthesis
- 2-Oxoglutarate + H+ + Isochorismate => 2-Succinyl-6-hydroxy-2,4-cyclohexadiene-1-carboxylate + CO2 + Pyruvate in the cytosol. 2 succinyl 6 hydroxy 2 4 cyclohexadiene 1 carboxylate synthase (EC 2.2.1.9, 2.5.1.64, 4.1.1.71), encoded by WP_034973712.1.

Benzoate degradation
- CoA + 3-Oxoadipyl-CoA => Acetyl-CoA + Succinyl-CoA in the cytosol. 3-oxoadipyl-CoA thiolase (EC 2.3.1.174), encoded by WP_034974094.1.

Urea cycle and metabolism of amino groups
- 4-Aminobutanal + H2O + NADP+ => 4-Aminobutanoate + 2 H+ + NADPH in the cytosol. 4-Aminobutyraldehyde:NAD+ oxidoreductase (EC 1.2.1.3), encoded by WP_034976747.1.

Aminosugars metabolism
- N-Acetyl-D-glucosamine 6-phosphate <=> N-Acetyl-D-glucosamine 1-phosphate in the cytosol. Phosphoacetylglucosamine mutase (EC 5.4.2.3), no gene assigned.

Carbohydrate Metabolism
- (S)-2-Acetolactate + H+ => CO2 + R Acetoin in the cytosol. Acetolactate decarboxylase (EC 4.1.1.5), encoded by WP_026357420.1.

Propanoate metabolism
- ATP + CoA + Propionate (n-C3:0) => AMP + Propanoyl-CoA + Diphosphate in the cytosol. Acetyl-CoA synthase (propionate) (EC 6.2.1.17), encoded by WP_034975279.1 or WP_034977199.1.

Nucleotides and nucleic acids
- ATP + Deoxycytidine => ADP + DCMP + H+ in the cytosol. Deoxycytidine kinase (EC 2.7.1.145, 2.7.1.213, 2.7.1.74), encoded by WP_034966236.1.
- 2 H2O + O2 + Urate => Allantoin + CO2 + Hydrogen peroxide in the cytosol. Uricase (EC 1.7.3.3), encoded by WP_034973349.1.

Nucleotides
- DAMP + DATP <=> 2 DADP in the cytosol. Adenylate kinase (d form), encoded by WP_034966964.1.
- ATP + H+ + Sulfate => Adenosine 5'-phosphosulfate + Diphosphate in the cytosol. Sulfate adenylyltransferase (EC 2.7.7.4), encoded by WP_034976803.1 and WP_034976804.1.

IMP Biosynthesis
- 5-amino-1-(5-phospho-D-ribosyl)imidazole + CO2 <=> 5-amino-1-(5-phospho-D-ribosyl)imidazole-4-carboxylate + H+ in the cytosol. Phosphoribosylaminoimidazole carboxylase (EC 4.1.1.21), encoded by WP_034977453.1 and WP_034977456.1.

TCA cycle
- NAD+ + Dihydrolipoamide => H+ + NADH + Lipoamide in the cytosol. Pyruvate dehydrogenase (dihydrolipoamide dehydrogenase) reversible (EC 1.8.1.4), encoded by WP_034975307.1 or WP_034979259.1.
- 2-Oxoglutarate + H+ + Lipoamide <=> CO2 + S Succinyldihydrolipoamide in the cytosol. Oxoglutarate dehydrogenase (lipoamide) (EC 1.2.4.2), encoded by WP_034978200.1.

Amino Acid Metabolism
- L-Alanine + H2O + NAD+ => H+ + NADH + Ammonium + Pyruvate in the cytosol. L-alanine dehydrogenase (EC 1.4.1.1), encoded by WP_034977474.1.

Glycerolipid metabolism
- D-Glyceraldehyde + H+ + NADPH => Glycerol + NADP+ in the cytosol. Alcohol dehydrogenase  glycerol  NADP (EC 1.1.1.72), encoded by WP_034972724.1 or WP_034976761.1 or WP_034978667.1.
- D-Glyceraldehyde + H2O + NAD+ => (R)-Glycerate + 2 H+ + NADH in the cytosol. D-Glyceraldehyde dehydrogenase (EC 1.2.1.3), encoded by WP_034976747.1.

Redox Metabolism
- Formaldehyde + H2O + NAD+ => Formate + 2 H+ + NADH in the cytosol. Aldehyde dehydrogenase  formaldehyde  NAD (EC 1.2.1.46), encoded by WP_034976869.1.

Starch metabolism
- 199 H2O + Amylose (n=300 repeat units, alpha-1,4-glc) => 100 D-Glucose + 100 Maltose in the extracellular space. Amylose hydrolysis by alpha-1,4-amylase, encoded by WP_034975205.1.

Phenylalanine, tyrosine and tryptophan biosynthesis
- Chorismate + Ammonium => Anthranilate + H+ + H2O + Pyruvate in the cytosol. Anthranilate synthase 2 (EC 4.1.3.27), encoded by WP_034974672.1 and WP_034974673.1.

Carbohydrates and related molecules
- L-Arabinose + H+ + NADPH <=> NADP+ + L Arabinitol in the cytosol. Arabinose reductase (EC 1.1.1.2, 1.1.1.21), encoded by WP_034979374.1.

Vitamins and Cofactor Biosynthesis
- 2 S-Adenosyl-L-methionine + Coproporphyrinogen III + 2 NADPH + 2 Ferredoxin (oxidized form 4:2) => 2 CO2 + 2 5'-Deoxyadenosine + 2 H+ + 2 L-Methionine + 2 NADP+ + Protoporphyrinogen IX + 2 Ferredoxin (reduced form 4:2) in the cytosol. Oxygen Independent coproporphyrinogen-III oxidase, encoded by WP_074719333.1.
- D-4'-Phosphopantothenate + CTP + L-Cysteine => N-((R)-4-Phosphopantothenoyl)-L-cysteine + CDP + H+ + Phosphate in the cytosol. Phosphopantothenate-cysteine ligase (EC 6.3.2.5), encoded by WP_034973896.1.

cyanophycin metabolism
- 2 H2O + Cyanophycin (multi-Larginyl-poli [L--aspartic acid]) polimer (n+2) => L-Arginine + L-Aspartate + Cyanophycin (multi-Larginyl-poli [L--aspartic acid]) polimer (n) in the cytosol. Cyanophycinase, encoded by WP_034977146.1.
- L-Arginine + L-Aspartate + 2 ATP + Cyanophycin (multi-Larginyl-poli [L--aspartic acid]) polimer (n) => 2 ADP + 2 H+ + 2 Phosphate + Cyanophycin (multi-Larginyl-poli [L--aspartic acid]) polimer (n+2) in the cytosol. Cyanophycin sinthetase, encoded by WP_034977148.1.

Purine metabolism
- ATP + Deoxyadenosine => ADP + DAMP + H+ in the cytosol. Deoxyadenosine kinase (EC 2.7.1.76), encoded by WP_034966236.1.

Other Amino Acid Metabolism
- D-Alanine + H2O + O2 => Hydrogen peroxide + Ammonium + Pyruvate in the cytosol. D amino acid oxidase (EC 1.4.3.3), encoded by WP_034976800.1.
- L-Alanine + Reduced glutathione => Cys-Gly + 5 L Glutamyl L alanine in the cytosol. G glutamyltransferase (EC 2.3.2.2), encoded by WP_034975045.1.

Folate biosynthesis
- Dihydroneopterin => Glycolaldehyde + 2 Amino 4 hydroxy 6 hydroxymethyl 7 8 dihydropteridine in the cytosol. Dihydroneopterin aldolase, no gene assigned.

Polyprenyl Metabolism
- Farnesyl diphosphate + 7 Isopentenyl diphosphate => 7 Diphosphate + All trans Decaprenyl diphosphate in the cytosol. Decaprenyl synthase (EC 2.5.1.91), encoded by WP_034974193.1.
- Isopentenyl diphosphate + All trans Decaprenyl diphosphate => Diphosphate + Undecaprenyl diphosphate in the cytosol. Undecaprenyl-diphosphate synthase, encoded by WP_034974193.1.

Energy Metabolism
- 2 Fe3+ [extracellular space] + Ubiquinol [cytosol] => 2 Fe2+ [extracellular space] + 2 H+ [extracellular space] + Ubiquinone [cytosol]. Quinon:iron(III) oxidoreductase, no gene assigned.
- 3 H+ [cytosol] + NADH [cytosol] + Ubiquinone [cytosol] => NAD+ [cytosol] + 2 H+ [extracellular space] + Ubiquinol [cytosol]. NADH dehydrogenase, encoded by WP_034975454.1.

Glycolysis
- FAD [cytosol] + D-Gluconate [periplasm] <=> FADH2 [cytosol] + 2-Dehydro-D-gluconate [periplasm]. GADktpp (EC 1.1.99.3), no gene assigned.

One carbon pool by folate
- 5,6,7,8-Tetrahydrofolate + S Aminomethyldihydrolipoylprotein => 5,10-Methylenetetrahydrofolate + Ammonium + Dihydrolipolprotein in the cytosol. Glycine cleavage complex (EC 2.1.2.10), encoded by WP_034978089.1 or (WP_034972856.1 and WP_034978089.1).

Membrane Metabolism
- 5 L Glutamyl L alanine => L-Alanine + 5-Oxoproline in the cytosol. GGLUCT2, no gene assigned.

Galactose metabolism
- H2O + Tryptophanyl-beta-D-glucuronide => D-Glucuronate + H+ + L-Tryptophan in the cytosol. Beta-glucuronidase (tryptophanyl), no gene assigned.
- L-Tryptophan + UDP-D-glucuronate <=> UDP + Tryptophanyl-beta-D-glucuronide in the cytosol. Glucuronosyltransferase (tryptophanyl), no gene assigned.

Glucan Metabolism
- 3 H2O + Beta-1,3/1,4-glucan (Barley, n=4, Glc beta1->3,4 Glc) => 4 D-Glucose in the cytosol. Glucan hydrolysis by beta-1,4- and beta-1,3 glucosidase, encoded by WP_034974987.1 or WP_034974991.1 or WP_034979174.1.
- 5 H2O + Beta-1,3/1,4-glucan (Barley, n=6, Glc beta1->3,4 Glc) => 6 D-Glucose in the cytosol. Glucan hydrolysis by beta-1,4- and beta-1,3 glucosidase, encoded by WP_034974987.1 or WP_034974991.1 or WP_034979174.1.

Glyoxylate and dicarboxylate metabolism
- Glycine + H2O + O2 => Glyoxylate + Hydrogen peroxide + Ammonium in the cytosol. Glycine oxidase (EC 1.4.3.19, 1.4.3.3), encoded by WP_034976800.1.
- Glyoxylate + H2O + NAD+ => 2 H+ + NADH + Oxalate in the cytosol. Glyoxylate oxidase, encoded by WP_034976747.1.

Glyoxylate Metabolism
- Glyoxylate + H+ + NADH => Glycolate + NAD+ in the cytosol. Glycolate dehydrogenase (NAD) (EC 1.1.1.79), encoded by WP_034974537.1 or WP_034976757.1.
- Glyoxylate + H+ + NADPH => Glycolate + NADP+ in the cytosol. Glycolate dehydrogenase (NADP) (EC 1.1.1.79), encoded by WP_034974537.1.

Glycogen Metabolism
- 1124 H2O + Glycogen (n=1500 repeat units) (glc alpha 1,4/6 glc) => 750 D-Glucose + 375 Maltose in the extracellular space. Glycogen hydrolysis by samylases, encoded by WP_034975205.1.

Terpenoid backbone biosynthesis
- Hydroxymethylglutaryl CoA => Acetoacetate + Acetyl-CoA in the cytosol. Hydroxymethylglutaryl-CoA lyase (EC 4.1.3.4), encoded by WP_034973950.1.

Fatty acid elongation
- Acetyl-CoA + 20 H+ + 7 Malonyl-CoA + 14 NADPH => 7 CO2 + 8 CoA + 6 H2O + Hexadecanoate (n-C16:0) + 14 NADP+ in the cytosol. B-ketoacyl synthetase (palmitate, n-C16:0) (EC 2.3.1.85), encoded by WP_034968984.1 and WP_034975645.1.

Laminarine Metabolism
- H2O + Laminaribiose => 2 D-Glucose in the cytosol. Laminaribiase, encoded by WP_034974987.1 or WP_034974991.1.
- 14 H2O + Laminarin (n=30 repeat units, beta -1,3 glc) => 15 Laminaribiose in the extracellular space. Laminarinase (extracellular), encoded by WP_034979174.1.

Fructose and mannose metabolism
- GTP + H+ + D-Mannose 1-phosphate => GDP-D-mannose + Diphosphate in the cytosol. Mannose 1 phosphate guanylyltransferase (EC 2.7.7.13), encoded by WP_034973129.1.
- H+ [extracellular space] + L-Rhamnose [extracellular space] => H+ [cytosol] + L-Rhamnose [cytosol]. L-rhamnose transport via proton symport, encoded by WP_034978803.1.

Nicotinate and nicotinamide metabolism
- H+ + Nicotinate + 5-Phospho-alpha-D-ribose 1-diphosphate => Nicotinate D-ribonucleotide + Diphosphate in the cytosol. NAPRTase (EC 2.4.2.11), encoded by WP_034976347.1.

Other
- H+ + Ammonia <=> Ammonium in the cytosol. Ammomnium proton dissociation, spontaneous (no gene).

Biomass and maintenance functions
- ATP + H2O => ADP + H+ + Phosphate in the cytosol. Nucleoside-triphosphatase (ATP) (EC 3.6.4.9), encoded by WP_034978217.1 or WP_034979885.1 or WP_051879828.1.
- ATP + H2O => ADP + H+ + Phosphate in the cytosol. ATP maintenance requirement (EC 3.6.1.15, 3.6.1.3, 3.6.1.5), spontaneous (no gene).

Nitrite metabolism
- Nitrate + Reduced thioredoxin => H2O + Nitrite + Oxidized thioredoxin in the cytosol. NTRARz, encoded by WP_034974748.1.

Arabinogalactan biosynthesis
- DTDP-L-rhamnose + Undecaprenyl diphospho N-acetyl-glucosamine => DTDP + H+ + Rhamanosyl-N-acetylglucosamyl-undecaprenyl diphosphate in the cytosol. Rhamnosyltransferase (LPS O16 antigen biosynthesis), encoded by WP_034972754.1.

Glutathione metabolism
- ATP + 2 H2O + 5-Oxoproline => ADP + L-Glutamate + H+ + Phosphate in the cytosol. 5-Oxoproline amidohydrolase (ATP-hydrolysing) (ir) (EC 3.5.2.9), no gene assigned.

Photorespiration/Glyoxylate Degredation
- H+ + Oxalate => CO2 + Formate in the cytosol. Oxalate decarboxylase (EC 4.1.1.2), encoded by WP_034974805.1 or WP_083391921.1.

Aromatic Acid Breakdown
- Phenylacetic acid [extracellular space] <=> Phenylacetic acid [periplasm]. Phenylacetic acid transport via outer membrane porin, encoded by WP_034976920.1.

Gluconeogenesis
- H+ + Pyruvate + Lipoamide => CO2 + S-Acetyldihydrolipoamide in the cytosol. Pyruvate dehydrogenase (lipoamide) (EC 1.2.4.1), encoded by WP_034979259.1 or WP_034979283.1.
- CoA + S-Acetyldihydrolipoamide <=> Acetyl-CoA + Dihydrolipoamide in the cytosol. Pyruvate dehydrogenase (dihydrolipoamide) reversible (EC 2.3.1.12), no gene assigned.

Respiration
- ATP + Diphosphate => ADP + Inorganic triphosphate in the cytosol. Polyphosphate kinase, encoded by WP_034976878.1 or WP_034979907.1.
- ATP + Phosphate => ADP + Diphosphate in the cytosol. Polyphosphate kinase, encoded by WP_034976878.1 or WP_034979907.1.

Vitamin B6 metabolism
- O2 + Pyridoxine => Hydrogen peroxide + Pyridoxal in the cytosol. Pyridoxine oxidase (EC 1.4.3.5), encoded by WP_034975080.1 or WP_034976677.1.

Pyridoxine Metabolism
- 2 Hydrogen peroxide + Pyridoxamine => 2 H2O + Ammonium + 0.5 O2 + Pyridoxal in the cytosol. Pyridoxal oxidase (EC 1.4.3.5), encoded by WP_034976677.1.

Alternate Carbon source
- H2O + Raffinose => D-Fructose + Melibiose in the periplasm. Raffinose hydrolase (EC 3.2.1.26), no gene assigned.

Glycogen and sucrose metabolism
- D-Fructose 6-phosphate + UDPglucose => H+ + Sucrose 6-phosphate + UDP in the cytosol. Sucrose phosphate synthase (EC 2.4.1.14), encoded by WP_034973416.1.
- H2O + Sucrose 6-phosphate => Phosphate + Sucrose in the cytosol. Sucrose-phosphate phosphatase (EC 3.1.3.24), no gene assigned.

Lipopolysaccharide biosynthesis
- DTDP-L-rhamnose + NADP+ <=> DTDP-4-dehydro-6-deoxy-L-mannose + H+ + NADPH in the cytosol. DTDP-4-dehydrorhamnose reductase (EC 1.1.1.133), encoded by WP_034973147.1.

Cofactor and Prosthetic Group Metabolism
- Hydrogen peroxide + Reduced thioredoxin => 2 H2O + Oxidized thioredoxin in the cytosol. Hydrogen peroxide reductase (thioredoxin) (EC 1.11.1.16), encoded by (WP_034741451.1 and WP_034973966.1) or (WP_034972729.1 and WP_034973966.1).

Aminosugar metabolism
- H2O + UDP-N-acetyl-D-glucosamine => N-Acetyl-D-mannosamine + H+ + UDP in the cytosol. UDP-N-acetyl-D-glucosamine 2-epimerase (Hydrolysis) (EC 5.1.3.7), encoded by WP_034973402.1.